A KEGG organism pathway
Organism: Robbsia andropogonis (Prokaryotes > Bacteria > Betaproteobacteria > Robbsia)
Projected from a reference pathway through KEGG orthologs, so not all of it need apply to this organism.
Only part of this genome's gene assignments is listed here.

Genes
  ligA (ACQUFY_07850): DNA ligase (NAD+) [K01972; EC 6.5.1.2]
  polA (ACQUFY_12200): DNA polymerase I [K02335; EC 2.7.7.7]
  uvrB (ACQUFY_11440): excinuclease ABC subunit B [K03702]

This pathway is Nucleotide excision repair - Robbsia andropogonis.
KEGG pathway rand03420
Class: Genetic Information Processing > Replication and repair

Nucleotide excision repair (NER) is a mechanism to recognize and repair bulky DNA damage caused by compounds, environmental carcinogens, and exposure to UV-light. In humans hereditary defects in the NER pathway are linked to at least three diseases: xeroderma pigmentosum (XP), Cockayne syndrome (CS), and trichothiodystrophy (TTD). The repair of damaged DNA involves at least 30 polypeptides within two different sub-pathways of NER known as transcription-coupled repair (TCR-NER) and global genome repair (GGR-NER). TCR refers to the expedited repair of lesions located in the actively transcribed strand of genes by RNA polymerase II (RNAP II). In GGR-NER the first step of damage recognition involves XPC-hHR23B complex together with XPE complex (in prokaryotes, uvrAB complex). The following steps of GGR-NER and TCR-NER are similar.
